Glycerol fermentation in Aspergillus taichungensis

Class: Polyol metabolism. Proteins placed by automatic annotation (unreviewed entries).

Sub-pathway: glycerone phosphate from glycerol (oxidative route)
Step 2 of 2: glycerone kinase (EC 2.7.1.29); triokinase (EC 2.7.1.28). Genes: BDW42DRAFT_178200 (A0A2J5HI25)
  dihydroxyacetone + ATP = dihydroxyacetone phosphate + ADP + H(+) [RHEA:15773]
  D-glyceraldehyde + ATP = D-glyceraldehyde 3-phosphate + ADP + H(+) [RHEA:13941]
